Organism: Venatoribacter cucullus ASxL5, genome GCF_016132445.1 (Gammaproteobacteria); 8 of 10 orthologous groups of one pathway present.

- ThrA, Homoserine dehydrogenase (COG0460; EC 1.1.1.3): GJQ55_RS04280 (WP_228346279.1, 432 aa)
  (1) L-homoserine + NAD(+) = L-aspartate 4-semialdehyde + NADH + H(+). (2) L-homoserine + NADP(+) = L-aspartate 4-semialdehyde + NADPH + H(+)
- MetC, Cystathionine gamma-synthase (COG0626; EC 2.5.1.48): GJQ55_RS01560 (WP_228345752.1, 393 aa), GJQ55_RS07170 (WP_228344300.1, 406 aa)
  O-succinyl-L-homoserine + L-cysteine = L,L-cystathionine + succinate + H(+)
- MET2, Homoserine O-acetyltransferase (COG2021; EC 2.3.1.31): GJQ55_RS00710 (WP_228346733.1, 385 aa)
  L-homoserine + acetyl-CoA = O-acetyl-L-homoserine + CoA
- MET17, O-acetylhomoserine sulfhydrylase (COG2873; EC 2.5.1.49): GJQ55_RS01325 (WP_228345707.1, 423 aa)
  O-acetyl-L-homoserine + methanethiol = L-methionine + acetate + H(+)
- MetE, Methionine synthase II (cobalamin-independent) (COG0620; EC 2.1.1.14): GJQ55_RS07860 (WP_228344431.1, 772 aa), GJQ55_RS11655 (WP_228345134.1, 342 aa)
  5-methyltetrahydropteroyltri-L-glutamate + L-homocysteine = tetrahydropteroyltri-L-glutamate + L-methionine
- MetH1, Methionine synthase I (cobalamin-dependent), methyltransferase domain (COG0646; EC 2.1.1.13): GJQ55_RS06890 (WP_228344245.1, 1236 aa)
  (6S)-5-methyl-5,6,7,8-tetrahydrofolate + L-homocysteine = (6S)-5,6,7,8-tetrahydrofolate + L-methionine
- MetH2, Methionine synthase I, cobalamin-binding domain (COG1410; EC 2.1.1.13): GJQ55_RS06890 (WP_228344245.1, 1236 aa)
  (6S)-5-methyl-5,6,7,8-tetrahydrofolate + L-homocysteine = (6S)-5,6,7,8-tetrahydrofolate + L-methionine
- MetK, S-adenosylmethionine synthetase (COG0192; EC 2.5.1.6): GJQ55_RS12175 (WP_228345231.1, 403 aa)
  L-methionine + ATP + H2O = S-adenosyl-L-methionine + phosphate + diphosphate
Not found in this genome: MetA (COG1897), MetK2 (COG1812)

Pathway or system: Methionine biosynthesis.
